Chromatin organisation > nucleosome remodeling > other chromatin remodeling activities > SMARCAL1-like group
Oryza brachyantha, MapMan bin assignment (PLAZA 5.0)

Identifier: 12.4.8.4
Parent bin: Chromatin organisation > nucleosome remodeling > other chromatin remodeling activities
Child terms with annotated genes: Chromatin organisation > nucleosome remodeling > other chromatin remodeling activities > SMARCAL1-like group > chromatin remodeling factor (SMARCAL1) (2)

Chromatin organisation > nucleosome remodeling > other chromatin remodeling activities > SMARCAL1-like group > chromatin remodeling factor (SMARCAL1) (2):
LOC102701188, OB07G29090
